MapMan bin: Solute transport > carrier-mediated transport > CDF superfamily > CDF family > zinc cation transporter (Zn-CDF)
Species: Brassica oleracea
Database: MapMan bin assignment (PLAZA 5.0)
Identifier: 24.2.9.2.3
Parent bin: Solute transport > carrier-mediated transport > CDF superfamily > CDF family

Genes assigned to this bin (10):
BolC4t21767H BolC4t23677H BolC4t24614H BolC4t26243H BolC4t27375H BolC4t28730H BolC5t34239H BolC8t51266H BolC9t57868H BolC9t59105H
